MapMan bin: External stimuli response > light > red/far red light > phytochrome-mediated agravitropism > regulator (GIL1)
Species: Acer truncatum
Database: MapMan bin assignment (PLAZA 5.0)
Identifier: 26.1.1.8.1
Parent bin: External stimuli response > light > red/far red light > phytochrome-mediated agravitropism

Genes assigned to this bin (1):
- Atru.chr3.4055
